XMP biosynthesis via salvage pathway in Desulfofustis glycolicus DSM 9705

Class: Purine metabolism. Proteins placed by automatic annotation (unreviewed entries).

Other members. Genes: SAMN02745124_02504 (A0A1M5WSG8)
